# Homologous recombination - Flavobacterium dauae
KEGG pathway fda03440
Organism: Flavobacterium dauae (Prokaryotes > Bacteria > Bacteroidota > Flavobacterium)
Genes are placed on KEGG's reference pathway by orthology. The organism may not use every step.
Class: Genetic Information Processing > Replication and repair

Genes:
* recJ (NU10_03290): single-stranded-DNA-specific exonuclease RecJ [K07462; EC 3.1.-.-]
* NU10_02465: single-stranded DNA-binding protein [K03111]
* ssb (NU10_03530): single-stranded DNA-binding protein [K03111]
* NU10_11075: single-stranded DNA-binding protein [K03111]
* ssb (NU10_13450): single-stranded DNA-binding protein [K03111]
* recF (NU10_04455): DNA replication and repair protein RecF [K03629]
* recO (NU10_00820): DNA repair protein RecO [K03584]
* recR (NU10_08435): recombination mediator RecR [K06187]
* recA (NU10_12815): recombinase RecA [K03553]
* polA (NU10_01420): DNA polymerase I [K02335; EC 2.7.7.7]
* ruvA (NU10_09460): Holliday junction branch migration protein RuvA [K03550]
* ruvB (NU10_09485): Holliday junction branch migration DNA helicase RuvB [K03551; EC 5.6.2.4]
* ruvC (NU10_10055): crossover junction endodeoxyribonuclease RuvC [K01159; EC 3.1.21.10]
* recG (NU10_03390): ATP-dependent DNA helicase RecG [K03655; EC 5.6.2.4]
* dnaE (NU10_02535): DNA polymerase III subunit alpha [K02337; EC 2.7.7.7]
* dnaE (NU10_10165): DNA polymerase III subunit alpha [K02337; EC 2.7.7.7]
* dnaN (NU10_05485): DNA polymerase III subunit beta [K02338; EC 2.7.7.7]
* dnaX (NU10_06910): DNA polymerase III subunit gamma/tau [K02343; EC 2.7.7.7]
* holA (NU10_07915): DNA polymerase III subunit delta [K02340; EC 2.7.7.7]
* NU10_13575: DNA polymerase III subunit delta' [K02341; EC 2.7.7.7]
* NU10_02520: GIY-YIG nuclease family protein [K02342; EC 2.7.7.7]
* NU10_04140: 3'-5' exonuclease [K02342; EC 2.7.7.7]
* NU10_06490: exonuclease domain-containing protein [K02342; EC 2.7.7.7]
* priA (NU10_04470): primosomal protein N' [K04066; EC 5.6.2.4]
